Organism: Agrilactobacillus composti DSM 18527 = JCM 14202. Proteins placed by automatic annotation (unreviewed entries).

Member: acyl phosphate:glycerol-3-phosphate acyltransferase (EC 2.3.1.275). Genes: plsY (FC83_GL003353, A0A0R1XSX9), plsY (FC83_GL002401, A0A0R1Y3C7)
  an acyl phosphate + sn-glycerol 3-phosphate = a 1-acyl-sn-glycero-3-phosphate + phosphate [RHEA:34075]
Member: phosphate acyltransferase (EC 2.3.1.274). Genes: plsX (FC83_GL002221, A0A0R1Y460)
  a fatty acyl-[ACP] + phosphate = an acyl phosphate + holo-[ACP] [RHEA:42292]

Pathway: phospholipid metabolism (lipid metabolism) in Agrilactobacillus composti DSM 18527 = JCM 14202.
